Pathway: Monobactam biosynthesis - Neisseria meningitidis M01-240355 (serogroup B)
KEGG pathway nms00261
Organism: Neisseria meningitidis M01-240355 (serogroup B) (Prokaryotes > Bacteria > Betaproteobacteria > Neisseria)
The steps and any description are KEGG's general ones. This genome's genes are matched to them by orthology.
Class: Metabolism > Biosynthesis of other secondary metabolites

Reactions
- L-Aspartate => 4-Phospho-L-aspartate. ATP + L-Aspartate <=> ADP + 4-Phospho-L-aspartate (R00480, EC 2.7.2.4). Catalysed by aspartate kinase: NMBM01240355_1423.
- Sulfate => Adenylyl sulfate. ATP + Sulfate <=> Diphosphate + Adenylyl sulfate (R00529, EC 2.7.7.4). Catalysed by sulfate adenylyltransferase subunit 1: NMBM01240355_1117; sulfate adenylyltransferase subunit 2: NMBM01240355_1118.
- Pyruvate + L-Aspartate 4-semialdehyde => (2S,4S)-4-Hydroxy-2,3,4,5-tetrahydrodipicolinate. L-Aspartate 4-semialdehyde + Pyruvate <=> (2S,4S)-4-Hydroxy-2,3,4,5-tetrahydrodipicolinate + H2O (R10147, EC 4.3.3.7). Catalysed by 4-hydroxy-tetrahydrodipicolinate synthase: dapA (NMBM01240355_0928).
- (2S,4S)-4-Hydroxy-2,3,4,5-tetrahydrodipicolinate => 2,3,4,5-Tetrahydrodipicolinate. 2,3,4,5-Tetrahydrodipicolinate + NAD+ + H2O <=> (2S,4S)-4-Hydroxy-2,3,4,5-tetrahydrodipicolinate + NADH + H+ (R04198, EC 1.17.1.8). Catalysed by 4-hydroxy-tetrahydrodipicolinate reductase: dapB (NMBM01240355_0205).
- (2S,4S)-4-Hydroxy-2,3,4,5-tetrahydrodipicolinate => 2,3,4,5-Tetrahydrodipicolinate. 2,3,4,5-Tetrahydrodipicolinate + NADP+ + H2O <=> (2S,4S)-4-Hydroxy-2,3,4,5-tetrahydrodipicolinate + NADPH + H+ (R04199, EC 1.17.1.8). Catalysed by 4-hydroxy-tetrahydrodipicolinate reductase: dapB.

Other genes on the map
- asd (NMBM01240355_2015): aspartate-semialdehyde dehydrogenase [K00133; EC 1.2.1.11]
